Fatty acid biosynthesis in Limnobaculum parvum

Class: Lipid metabolism. Proteins placed by automatic annotation (unreviewed entries).

Member: enoyl-[acyl-carrier-protein] reductase (NADH) (EC 1.3.1.9). Genes: fabI (HYN51_01655, A0A2Y9TUM8)
  a 2,3-saturated acyl-[ACP] + NAD(+) = a (2E)-enoyl-[ACP] + NADH + H(+) [RHEA:10240]
Member: beta-ketoacyl-[acyl-carrier-protein] synthase III (EC 2.3.1.180). Genes: fabH (HYN51_01875, A0A2Y9TUR7)
  malonyl-[ACP] + acetyl-CoA + H(+) = 3-oxobutanoyl-[ACP] + CO2 + CoA [RHEA:12080]
Member: 3-hydroxyacyl-[acyl-carrier-protein] dehydratase (EC 4.2.1.59); trans-2-decenoyl-[acyl-carrier-protein] isomerase (EC 5.3.3.14). Genes: fabA (HYN51_00290, A0A2Y9TTZ2)
  a (3R)-hydroxyacyl-[ACP] = a (2E)-enoyl-[ACP] + H2O [RHEA:13097]
  (3R)-hydroxydecanoyl-[ACP] = (2E)-decenoyl-[ACP] + H2O [RHEA:41860]
  (2E)-decenoyl-[ACP] = (3Z)-decenoyl-[ACP] [RHEA:23568]
Member: 3-oxoacyl-[acyl-carrier-protein] reductase (EC 1.1.1.100). Genes: HYN51_01865 (A0A2Y9TUS2)
  a (3R)-hydroxyacyl-[ACP] + NADP(+) = a 3-oxoacyl-[ACP] + NADPH + H(+) [RHEA:17397]
Member: beta-ketoacyl-[acyl-carrier-protein] synthase I (EC 2.3.1.41). Genes: HYN51_04320 (A0A2Y9TWD4)
  a fatty acyl-[ACP] + malonyl-[ACP] + H(+) = a 3-oxoacyl-[ACP] + holo-[ACP] + CO2 [RHEA:22836]
  (3Z)-decenoyl-[ACP] + malonyl-[ACP] + H(+) = 3-oxo-(5Z)-dodecenoyl-[ACP] + holo-[ACP] + CO2 [RHEA:54940]
Member: beta-ketoacyl-[acyl-carrier-protein] synthase I (EC 2.3.1.41); beta-ketoacyl-[acyl-carrier-protein] synthase II (EC 2.3.1.179). Genes: HYN51_01855 (A0A2Y9TV11)
  a fatty acyl-[ACP] + malonyl-[ACP] + H(+) = a 3-oxoacyl-[ACP] + holo-[ACP] + CO2 [RHEA:22836]
  (9Z)-hexadecenoyl-[ACP] + malonyl-[ACP] + H(+) = 3-oxo-(11Z)-octadecenoyl-[ACP] + holo-[ACP] + CO2 [RHEA:55040]
Member: [acyl-carrier-protein] S-malonyltransferase (EC 2.3.1.39). Genes: fabD (HYN51_01870, A0A2Y9TVF2)
  holo-[ACP] + malonyl-CoA = malonyl-[ACP] + CoA [RHEA:41792]
Other members. Genes: acpP (HYN51_01860, A0A2Y9TUW3), HYN51_07630 (A0A2Y9TXU6), HYN51_10130 (A0A2Y9TYS8), HYN51_10145 (A0A2Y9TZA8), acpP (HYN51_10190, A0A2Y9TZK8)
